CRISPR-Cas system in Ensifer adhaerens Casida A

Genome GCF_000697965.2 (Alphaproteobacteria); 1 of 46 orthologous groups present.

- Csa3, CRISPR-associated protein Csa3, CARF domain (COG3415): FA04_RS07320 (WP_034805396.1, 457 aa), FA04_RS23220 (WP_034804391.1, 475 aa), FA04_RS33430 (WP_034800463.1, 359 aa), FA04_RS34450 (WP_181529624.1, 353 aa)
Not found in this genome: Cas3 (COG1203), Csm5 (COG1332), Cmr4 (COG1336), Csm3 (COG1337), Cas2 (COG1343), Cas10 (COG1353), Cmr1 (COG1367), Csm2 (COG1421), Cas4 (COG1468), Csx1 (COG1517), Cas1 (COG1518), Csm4 (COG1567), Cas6 (COG1583), Cmr6 (COG1604), Cas5 (COG1688), Cmr3 (COG1769), Cas7 (COG1857), Cas3 (COG2254), Cmr5 (COG3337), Cas9 (COG3513), Cas7 (COG3649), Csm6 (COG4006), Cas4 (COG4343), Cas6a (COG5551), Cas10d (COG5930), Cas12a (COG5931), Cas3f (COG5932), Cas5f (COG5933), Cas6e (COG5934), Cas6f (COG5935), Cas7f (COG5936), Cas8a4 (COG5937), Cas8b1 (COG5938), Cas8b2 (COG5939), Cas8b3 (COG5940), Cas8c (COG5941), Cas8e (COG5942), Cas8f (COG5943), Cas8g1 (COG5944), Csb1gr7 (COG5945), Csb5gr5 (COG5946), Csc1gr5 (COG5947), Csc2gr7 (COG5948), Cse2gr11 (COG5949), Csx10gr5 (COG5950)
